# RNA biosynthesis > RNA polymerase II-dependent transcription > transcription co-activation > MEDIATOR complex > tail module > component MED2/MED29/MED32

Organism: Triticum dicoccoides
Source: MapMan bin assignment (PLAZA 5.0)

Genes assigned to this bin (2):
- TRIDC1AG020370
- TRIDC1BG024560

Identifier: 15.3.4.4.3.1
Parent bin: RNA biosynthesis > RNA polymerase II-dependent transcription > transcription co-activation > MEDIATOR complex > tail module
